D-alanine biosynthesis in Leuconostoc carnosum JB16

Class: Amino-acid biosynthesis. Proteins placed by automatic annotation (unreviewed entries).

Sub-pathway: D-alanine from L-alanine
Step 1 of 1: alanine racemase (EC 5.1.1.1). Genes: alr (C270_00390, K0DBQ3), C270_06885 (K0DE94)
  L-alanine = D-alanine [RHEA:20249]
